Lipid metabolism > sphingolipid metabolism > sphingolipid phosphorylation > ceramide kinase
Beta vulgaris subsp. vulgaris, MapMan bin assignment (MapMan store resource 534)

Identifier: 5.4.5.1
Parent bin: Lipid metabolism > sphingolipid metabolism > sphingolipid phosphorylation

Genes assigned to this bin (1):
- bv3_067980_akpg
